Pyridoxine 5'-phosphate biosynthesis in Thermoleptolyngbya sichuanensis A183

Class: Cofactor biosynthesis. Proteins placed by automatic annotation (unreviewed entries).

Sub-pathway: pyridoxine 5'-phosphate from D-erythrose 4-phosphate
Step 4 of 5: 4-hydroxythreonine-4-phosphate dehydrogenase (EC 1.1.1.262). Genes: pdxA (HPC62_13835, A0A6M8BFW0)
  4-(phosphooxy)-L-threonine + NAD(+) = 3-amino-2-oxopropyl phosphate + CO2 + NADH [RHEA:32275]
Step 5 of 5: pyridoxine 5'-phosphate synthase (EC 2.6.99.2). Genes: pdxJ (HPC62_01495, A0A6M8B4T7)
  3-amino-2-oxopropyl phosphate + 1-deoxy-D-xylulose 5-phosphate = pyridoxine 5'-phosphate + phosphate + 2 H2O + H(+) [RHEA:15265]
